L-arginine degradation via AST pathway in Amphritea atlantica

Class: Amino-acid degradation. Proteins placed by automatic annotation (unreviewed entries).

Sub-pathway: L-glutamate and succinate from L-arginine
Step 2 of 5: N-succinylarginine dihydrolase (EC 3.5.3.23). Genes: astB (SAMN03080615_00955, A0A1H9EL68)
  N(2)-succinyl-L-arginine + 2 H2O + 2 H(+) = N(2)-succinyl-L-ornithine + 2 NH4(+) + CO2 [RHEA:19533]
Step 4 of 5: succinylglutamate-semialdehyde dehydrogenase (EC 1.2.1.71). Genes: astD (SAMN03080615_00956, A0A1H9EMB3)
  N-succinyl-L-glutamate 5-semialdehyde + NAD(+) + H2O = N-succinyl-L-glutamate + NADH + 2 H(+) [RHEA:10812]
